# Pentose phosphate pathway - Rhizobium tropici
KEGG pathway rtr00030
Organism: Rhizobium tropici (Prokaryotes > Bacteria > Alphaproteobacteria > Rhizobium)
Derived from the reference map by orthology, which does not show that the pathway is active here.
Class: Metabolism > Carbohydrate metabolism

The pentose phosphate pathway is a process of glucose turnover that produces NADPH as reducing equivalents and pentoses as essential parts of nucleotides. There are two different phases in the pathway. One is irreversible oxidative phase in which glucose-6P is converted to ribulose-5P by oxidative decarboxylation, and NADPH is generated. The other is reversible non-oxidative phase in which phosphorylated sugars are interconverted to generate xylulose-5P, ribulose-5P, and ribose-5P. Phosphoribosyl pyrophosphate (PRPP) formed from ribose-5P is an activated compound used in the biosynthesis of histidine and purine/pyrimidine nucleotides. This pathway map also shows the Entner-Doudoroff pathway where 6-P-gluconate is dehydrated and then cleaved into pyruvate and glyceraldehyde-3P.

## Pentose phosphate pathway (Pentose phosphate cycle) (module M00004, complete in this genome)
(1) beta-D-Glucose 6-phosphate => D-Glucono-1,5-lactone 6-phosphate. beta-D-Glucose 6-phosphate + NADP+ <=> D-Glucono-1,5-lactone 6-phosphate + NADPH + H+ (R02736, EC 1.1.1.363, 1.1.1.49). Catalysed by glucose-6-phosphate 1-dehydrogenase: zwf (RTCIAT899_CH03525), RTCIAT899_CH05150. Alternatively: beta-D-Glucose 6-phosphate + NAD+ <=> D-Glucono-1,5-lactone 6-phosphate + NADH + H+ (R10907, EC 1.1.1.363). Catalysed by glucose-6-phosphate 1-dehydrogenase: zwf, RTCIAT899_CH05150.
(2) D-Glucono-1,5-lactone 6-phosphate => 6-Phospho-D-gluconate. D-Glucono-1,5-lactone 6-phosphate + H2O <=> 6-Phospho-D-gluconate (R02035, EC 3.1.1.31). Catalysed by 6-phosphogluconolactonase: pgl (RTCIAT899_CH03520); 6-phosphogluconolactonase: RTCIAT899_PC05345.
(3) 6-Phospho-D-gluconate => D-Ribulose 5-phosphate. 6-Phospho-D-gluconate + NADP+ <=> D-Ribulose 5-phosphate + CO2 + NADPH + H+ (R01528, EC 1.1.1.44). Catalysed by 6-phosphogluconate dehydrogenase: RTCIAT899_CH09230, gnd (RTCIAT899_CH10085). Alternatively: 6-Phospho-D-gluconate + NAD+ <=> D-Ribulose 5-phosphate + CO2 + NADH + H+ (R10221, EC 1.1.1.343). Catalysed by 6-phosphogluconate dehydrogenase: RTCIAT899_CH09230, gnd.
(4) D-Ribulose 5-phosphate <=> D-Xylulose 5-phosphate (R01529, EC 5.1.3.1). Catalysed by ribulose-phosphate 3-epimerase: rpe (RTCIAT899_CH09745), RTCIAT899_PC01895.
(5) From the product of step 3: D-Ribulose 5-phosphate <=> D-Ribose 5-phosphate. D-Ribose 5-phosphate <=> D-Ribulose 5-phosphate (R01056, EC 5.3.1.6). Catalysed by ribose 5-phosphate isomerase A: rpiA (RTCIAT899_CH10180).
(6) D-Ribose 5-phosphate + D-Xylulose 5-phosphate <=> Sedoheptulose 7-phosphate + D-Glyceraldehyde 3-phosphate. Sedoheptulose 7-phosphate + D-Glyceraldehyde 3-phosphate <=> D-Ribose 5-phosphate + D-Xylulose 5-phosphate (R01641, EC 2.2.1.1). Catalysed by transketolase: tkt (RTCIAT899_CH14790), RTCIAT899_PC06420, RTCIAT899_PC06425.
(7) Sedoheptulose 7-phosphate + D-Glyceraldehyde 3-phosphate <=> D-Erythrose 4-phosphate + D-Fructose 6-phosphate (R08575, EC 2.2.1.2). Catalysed by transaldolase: tal (RTCIAT899_CH15705).
(8) D-Erythrose 4-phosphate + D-Xylulose 5-phosphate <=> D-Fructose 6-phosphate + D-Glyceraldehyde 3-phosphate. D-Fructose 6-phosphate + D-Glyceraldehyde 3-phosphate <=> D-Erythrose 4-phosphate + D-Xylulose 5-phosphate (R01067, EC 2.2.1.1). Catalysed by transketolase: tkt, RTCIAT899_PC06420, RTCIAT899_PC06425.
(9) D-Fructose 6-phosphate <=> alpha-D-Glucose 6-phosphate. alpha-D-Glucose 6-phosphate <=> D-Fructose 6-phosphate (R13199, EC 5.3.1.9). Catalysed by glucose-6-phosphate isomerase: pgi (RTCIAT899_CH02740).
(10) alpha-D-Glucose 6-phosphate <=> beta-D-Glucose 6-phosphate (R02739, EC 5.3.1.9). Catalysed by glucose-6-phosphate isomerase: pgi.

## Entner-Doudoroff pathway, glucose-6P => glyceraldehyde-3P + pyruvate (module M00008, complete in this genome)
(1) beta-D-Glucose 6-phosphate => D-Glucono-1,5-lactone 6-phosphate. Reaction R02736 (zwf, RTCIAT899_CH05150), as in step 1 of module M00004.
(2) D-Glucono-1,5-lactone 6-phosphate => 6-Phospho-D-gluconate. Reaction R02035 (pgl, RTCIAT899_PC05345), as in step 2 of module M00004.
(3) 6-Phospho-D-gluconate => 2-Dehydro-3-deoxy-6-phospho-D-gluconate. 6-Phospho-D-gluconate <=> 2-Dehydro-3-deoxy-6-phospho-D-gluconate + H2O (R02036, EC 4.2.1.12). Catalysed by phosphogluconate dehydratase: edd (RTCIAT899_CH03515).
(4) 2-Dehydro-3-deoxy-6-phospho-D-gluconate <=> D-Glyceraldehyde 3-phosphate + Pyruvate (R05605, EC 4.1.2.14). Catalysed by 2-dehydro-3-deoxyphosphogluconate aldolase / (4S)-4-hydroxy-2-oxoglutarate aldolase: RTCIAT899_CH15490.

## Further reactions
* D-Fructose 1,6-bisphosphate <=> D-Glyceraldehyde 3-phosphate. D-Fructose 1,6-bisphosphate <=> Glycerone phosphate + D-Glyceraldehyde 3-phosphate (R01068, EC 4.1.2.13). Catalysed by fructose-bisphosphate aldolase, class I: RTCIAT899_PC02930.
* D-Ribose 5-phosphate <=> 5-Phospho-alpha-D-ribose 1-diphosphate. ATP + D-Ribose 5-phosphate <=> AMP + 5-Phospho-alpha-D-ribose 1-diphosphate (R01049, EC 2.7.6.1). Catalysed by ribose-phosphate pyrophosphokinase: RTCIAT899_CH12680.
* 2-Dehydro-3-deoxy-D-gluconate => 2-Dehydro-3-deoxy-6-phospho-D-gluconate. ATP + 2-Dehydro-3-deoxy-D-gluconate <=> ADP + 2-Dehydro-3-deoxy-6-phospho-D-gluconate (R01541, EC 2.7.1.45). Catalysed by 2-dehydro-3-deoxygluconokinase: RTCIAT899_CH13095.
* D-Xylulose 5-phosphate => D-Glyceraldehyde 3-phosphate. D-Xylulose 5-phosphate + Orthophosphate <=> Acetyl phosphate + D-Glyceraldehyde 3-phosphate + H2O (R01621, EC 4.1.2.9). Catalysed by xylulose-5-phosphate/fructose-6-phosphate phosphoketolase: RTCIAT899_PC08935.
* D-Fructose 6-phosphate <=> D-Fructose 1,6-bisphosphate. Diphosphate + D-Fructose 6-phosphate <=> Orthophosphate + D-Fructose 1,6-bisphosphate (R00764, EC 2.7.1.90). Catalysed by diphosphate-dependent phosphofructokinase: pfp (RTCIAT899_CH11435).
* alpha-D-Glucose 6-phosphate <=> beta-D-Fructose 6-phosphate (R02740, EC 5.3.1.9). Catalysed by glucose-6-phosphate isomerase: pgi.
* D-Gluconic acid => 6-Phospho-D-gluconate. ATP + D-Gluconic acid <=> ADP + 6-Phospho-D-gluconate (R01737, EC 2.7.1.12). Catalysed by gluconokinase: aroK1 (RTCIAT899_CH03690), aroK2 (RTCIAT899_PC05395).
* D-Glycerate => 2-Phospho-D-glycerate. D-Glycerate + ATP <=> 2-Phospho-D-glycerate + ADP (R08572, EC 2.7.1.165). Catalysed by glycerate 2-kinase: RTCIAT899_CH14335, RTCIAT899_PC01455.
* D-Glucono-1,5-lactone => D-Gluconic acid. D-Glucono-1,5-lactone + H2O <=> D-Gluconic acid (R01519, EC 3.1.1.17). Catalysed by gluconolactonase: RTCIAT899_CH03145, RTCIAT899_PC05420, RTCIAT899_PC05735.
* D-Ribose <=> D-Ribose 5-phosphate. ATP + D-Ribose <=> ADP + D-Ribose 5-phosphate (R01051, EC 2.7.1.15). Catalysed by ribokinase: RTCIAT899_CH02475.
* alpha-D-Ribose 1-phosphate <=> D-Ribose 5-phosphate (R01057, EC 5.4.2.2, 5.4.2.7). Catalysed by phosphoglucomutase: pgm (RTCIAT899_CH15310); phosphopentomutase: deoB (RTCIAT899_CH01305).
* 2-Deoxy-D-ribose 1-phosphate <=> 2-Deoxy-D-ribose 5-phosphate (R02749, EC 5.4.2.7). Catalysed by phosphopentomutase: deoB.
* 2-Deoxy-D-ribose 5-phosphate <=> D-Glyceraldehyde 3-phosphate. 2-Deoxy-D-ribose 5-phosphate <=> D-Glyceraldehyde 3-phosphate + Acetaldehyde (R01066, EC 4.1.2.4). Catalysed by deoxyribose-phosphate aldolase: deoC (RTCIAT899_CH01280).
* Deoxyribose <=> 2-Deoxy-D-ribose 5-phosphate. 2-Deoxy-D-ribose 5-phosphate + ADP <=> Deoxyribose + ATP (R02750, EC 2.7.1.15). Catalysed by ribokinase: RTCIAT899_CH02475.
* D-Glucose => D-Glucono-1,5-lactone. D-Glucose + Ubiquinone <=> D-Glucono-1,5-lactone + Ubiquinol (R06620, EC 1.1.5.2). Catalysed by quinoprotein glucose dehydrogenase: RTCIAT899_PC05155.
* D-Ribose 1,5-bisphosphate => 5-Phospho-alpha-D-ribose 1-diphosphate. D-Ribose 1,5-bisphosphate + ATP <=> 5-Phospho-alpha-D-ribose 1-diphosphate + ADP (R06836, EC 2.7.4.23). Catalysed by ribose 1,5-bisphosphokinase: phnN (RTCIAT899_CH00995).

## Compounds on the reference map, across all species
Pyruvate; D-Glucose; D-Fructose 6-phosphate; D-Ribose 5-phosphate; D-Glyceraldehyde 3-phosphate; 5-Phospho-alpha-D-ribose 1-diphosphate; D-Ribose; 3-Phospho-D-glycerate; D-Glucono-1,5-lactone; D-Ribulose 5-phosphate; 2-Dehydro-3-deoxy-D-gluconate; beta-D-Glucose; D-Xylulose 5-phosphate; D-Gluconic acid; D-Glycerate; D-Erythrose 4-phosphate; 6-Phospho-D-gluconate; D-Fructose 1,6-bisphosphate; D-Glyceraldehyde; alpha-D-Ribose 1-phosphate; 2-Phospho-D-glycerate; alpha-D-Glucose 6-phosphate; 2-Deoxy-D-ribose 1-phosphate; 2-Deoxy-D-ribose 5-phosphate; D-Ribose 1,5-bisphosphate; beta-D-Glucose 6-phosphate; D-Ribulose 1,5-bisphosphate; 6-Phospho-2-dehydro-D-gluconate; D-Glucono-1,5-lactone 6-phosphate; Deoxyribose; Sedoheptulose; 2-Amino-2-deoxy-D-gluconate; 2-Dehydro-3-deoxy-6-phospho-D-gluconate; Sedoheptulose 7-phosphate; D-arabino-Hex-3-ulose 6-phosphate; 2-Keto-D-gluconic acid; D-Glucosaminate-6-phosphate

## Modules complete in this genome
* Pentose phosphate pathway (Pentose phosphate cycle) (M00004)
* PRPP biosynthesis, ribose-5P => PRPP (M00005)
* Pentose phosphate pathway, oxidative phase, glucose-6P => ribulose-5P (M00006)
* Pentose phosphate pathway, non-oxidative phase, fructose-6P => ribose-5P (M00007)
* Entner-Doudoroff pathway, glucose-6P => glyceraldehyde-3P + pyruvate (M00008)

## Related pathways
* Glycolysis / Gluconeogenesis; Pentose and glucuronate interconversions; Galactose metabolism; Purine metabolism; Pyrimidine metabolism; Histidine metabolism; Glyoxylate and dicarboxylate metabolism; Vitamin B6 metabolism
